Arginine and proline metabolism - Delftia sp. Cs1-4
KEGG pathway del00330
Organism: Delftia sp. Cs1-4 (Prokaryotes > Bacteria > Betaproteobacteria > Delftia)
Derived from the reference map by orthology, which does not show that the pathway is active here.
Class: Metabolism > Amino acid metabolism

## Proline biosynthesis, glutamate => proline (module M00015, complete in this genome)
Step 1: L-Glutamate => L-Glutamyl 5-phosphate. ATP + L-Glutamate <=> ADP + L-Glutamyl 5-phosphate (R00239, EC 2.7.2.11). Catalysed by glutamate 5-kinase: DelCs14_1127.
Step 2: L-Glutamyl 5-phosphate => L-Glutamate 5-semialdehyde. L-Glutamate 5-semialdehyde + Orthophosphate + NADP+ <=> L-Glutamyl 5-phosphate + NADPH + H+ (R03313, EC 1.2.1.41). Catalysed by glutamate-5-semialdehyde dehydrogenase: DelCs14_5877.
Step 3: L-Glutamate 5-semialdehyde <=> (S)-1-Pyrroline-5-carboxylate. L-Glutamate 5-semialdehyde <=> (S)-1-Pyrroline-5-carboxylate + H2O (R03314). Non-enzymatic.
Step 4: (S)-1-Pyrroline-5-carboxylate <=> L-Proline. L-Proline + NADP+ <=> (S)-1-Pyrroline-5-carboxylate + NADPH + H+ (R01251, EC 1.5.1.2). Catalysed by pyrroline-5-carboxylate reductase: DelCs14_5505.

## Proline degradation, proline => glutamate (module M00970, complete in this genome)
Step 1: L-Proline => (S)-1-Pyrroline-5-carboxylate. L-Proline + Quinone <=> (S)-1-Pyrroline-5-carboxylate + Hydroquinone (R01253, EC 1.5.5.2). Catalysed by RHH-type transcriptional regulator, proline utilization regulon repressor / proline dehydrogenase / delta 1-pyrroline-5-carboxylate dehydrogenase: DelCs14_0653.
Step 2: (S)-1-Pyrroline-5-carboxylate <=> L-Glutamate 5-semialdehyde. L-Glutamate 5-semialdehyde <=> (S)-1-Pyrroline-5-carboxylate + H2O (R03314). Non-enzymatic.
Step 3: L-Glutamate 5-semialdehyde => L-Glutamate. L-Glutamate 5-semialdehyde + NADP+ + H2O <=> L-Glutamate + NADPH + H+ (R13148, EC 1.2.1.88). Catalysed by RHH-type transcriptional regulator, proline utilization regulon repressor / proline dehydrogenase / delta 1-pyrroline-5-carboxylate dehydrogenase: DelCs14_0653.

## Polyamine biosynthesis, arginine => agmatine => putrescine => spermidine (module M00133, partly present)
Step 1: L-Arginine => Agmatine. L-Arginine <=> Agmatine + CO2 (R00566, EC 4.1.1.19). Catalysed by arginine decarboxylase: DelCs14_3777.
Step 2: Agmatine => Putrescine. Reaction R01157. No gene is listed for this step.
Step 3: New starting compound: S-Adenosyl-L-methionine => S-Adenosylmethioninamine. Reaction R00178. No gene is listed for this step.
Step 4: S-Adenosylmethioninamine + Putrescine => Spermidine. S-Adenosylmethioninamine + Putrescine <=> 5'-Methylthioadenosine + Spermidine (R01920, EC 2.5.1.16). Catalysed by spermidine synthase: DelCs14_2069, DelCs14_5794.

## Further reactions
  N4-Acetylaminobutanal => 4-Acetamidobutanoate. N4-Acetylaminobutanal + NAD+ + H2O <=> 4-Acetamidobutanoate + NADH + H+ (R05050, EC 1.2.1.3). Catalysed by aldehyde dehydrogenase (NAD+): DelCs14_0339, DelCs14_1969.
  (S)-1-Pyrroline-5-carboxylate <=> L-Proline. L-Proline + NAD+ <=> (S)-1-Pyrroline-5-carboxylate + NADH + H+ (R01248, EC 1.5.1.2). Catalysed by pyrroline-5-carboxylate reductase: DelCs14_5505.
  L-Arginine => L-Ornithine. L-Arginine + H2O <=> L-Ornithine + Urea (R00551, EC 3.5.3.1). Catalysed by arginase: DelCs14_5850.
  4-Guanidinobutanamide => 4-Guanidinobutanoate. 4-Guanidinobutanamide + H2O <=> 4-Guanidinobutanoate + Ammonia (R03180, EC 3.5.1.4). Catalysed by amidase: DelCs14_1305, DelCs14_3162, DelCs14_3930.
  Agmatine => N-Carbamoylputrescine. Agmatine + H2O <=> N-Carbamoylputrescine + Ammonia (R01416, EC 3.5.3.12). Catalysed by agmatine deiminase: DelCs14_3637.
  4-Aminobutyraldehyde => 4-Aminobutanoate. 4-Aminobutyraldehyde + NADP+ + H2O <=> 4-Aminobutanoate + NADPH + H+ (R01986, EC 1.2.1.3). Catalysed by aldehyde dehydrogenase (NAD+): DelCs14_0339, DelCs14_1969.
  4-Aminobutyraldehyde => 4-Aminobutanoate. 4-Aminobutyraldehyde + NAD+ + H2O <=> 4-Aminobutanoate + NADH + H+ (R02549, EC 1.2.1.3). Catalysed by aldehyde dehydrogenase (NAD+): DelCs14_0339, DelCs14_1969.
  Putrescine => N-Acetylputrescine. Acetyl-CoA + Putrescine <=> CoA + N-Acetylputrescine (R01154, EC 2.3.1.57). Catalysed by diamine N-acetyltransferase: DelCs14_3889.
  Creatinine <=> Creatine. Creatinine + H2O <=> Creatine (R01884, EC 3.5.2.10). Catalysed by creatinine amidohydrolase: DelCs14_0534.
  Creatinine => N-Methylhydantoin. Creatinine + H2O <=> N-Methylhydantoin + Ammonia (R02922, EC 3.5.4.21). Catalysed by cytosine/creatinine deaminase: DelCs14_1849.
  N-Methylhydantoin <=> N-Carbamoylsarcosine. ATP + N-Methylhydantoin + 2 H2O <=> ADP + Orthophosphate + N-Carbamoylsarcosine (R03187, EC 3.5.2.14). Catalysed by N-methylhydantoinase A: DelCs14_0963; N-methylhydantoinase B: DelCs14_0964.
  L-Glutamate 5-semialdehyde => L-Glutamate. L-Glutamate 5-semialdehyde + NAD+ + H2O <=> L-Glutamate + NADH + H+ (R00245, EC 1.2.1.88). Catalysed by RHH-type transcriptional regulator, proline utilization regulon repressor / proline dehydrogenase / delta 1-pyrroline-5-carboxylate dehydrogenase: DelCs14_0653.
  (S)-1-Pyrroline-5-carboxylate => L-Glutamate. (S)-1-Pyrroline-5-carboxylate + NAD+ + 2 H2O <=> L-Glutamate + NADH + H+ (R00707, EC 1.2.1.88). Catalysed by RHH-type transcriptional regulator, proline utilization regulon repressor / proline dehydrogenase / delta 1-pyrroline-5-carboxylate dehydrogenase: DelCs14_0653.
  L-Proline => Hydroxyproline. L-Proline + 2-Oxoglutarate + Oxygen <=> Hydroxyproline + Succinate + CO2 (R01252, EC 1.14.11.2). Catalysed by prolyl 4-hydroxylase: DelCs14_1329.
  L-1-Pyrroline-3-hydroxy-5-carboxylate => Hydroxyproline. Hydroxyproline + NAD+ <=> L-1-Pyrroline-3-hydroxy-5-carboxylate + NADH + H+ (R03291, EC 1.5.1.2). Catalysed by pyrroline-5-carboxylate reductase: DelCs14_5505.
  L-1-Pyrroline-3-hydroxy-5-carboxylate => Hydroxyproline. Hydroxyproline + NADP+ <=> L-1-Pyrroline-3-hydroxy-5-carboxylate + NADPH + H+ (R03293, EC 1.5.1.2). Catalysed by pyrroline-5-carboxylate reductase: DelCs14_5505.
  L-4-Hydroxyglutamate semialdehyde => L-erythro-4-Hydroxyglutamate. L-erythro-4-Hydroxyglutamate + NADH + H+ <=> L-4-Hydroxyglutamate semialdehyde + NAD+ + H2O (R05051, EC 1.2.1.88). Catalysed by RHH-type transcriptional regulator, proline utilization regulon repressor / proline dehydrogenase / delta 1-pyrroline-5-carboxylate dehydrogenase: DelCs14_0653.
  L-erythro-4-Hydroxyglutamate => (4R)-4-Hydroxy-2-oxoglutarate. L-erythro-4-Hydroxyglutamate + 2-Oxoglutarate <=> (4R)-4-Hydroxy-2-oxoglutarate + L-Glutamate (R05052, EC 2.6.1.1). Catalysed by aspartate aminotransferase: DelCs14_0830.
  L-1-Pyrroline-3-hydroxy-5-carboxylate => L-erythro-4-Hydroxyglutamate. L-1-Pyrroline-3-hydroxy-5-carboxylate + NAD+ + 2 H2O <=> L-erythro-4-Hydroxyglutamate + NADH + H+ (R04444, EC 1.2.1.88). Catalysed by RHH-type transcriptional regulator, proline utilization regulon repressor / proline dehydrogenase / delta 1-pyrroline-5-carboxylate dehydrogenase: DelCs14_0653.
  L-1-Pyrroline-3-hydroxy-5-carboxylate => L-erythro-4-Hydroxyglutamate. L-1-Pyrroline-3-hydroxy-5-carboxylate + NADP+ + 2 H2O <=> L-erythro-4-Hydroxyglutamate + NADPH + H+ (R04445, EC 1.2.1.88). Catalysed by RHH-type transcriptional regulator, proline utilization regulon repressor / proline dehydrogenase / delta 1-pyrroline-5-carboxylate dehydrogenase: DelCs14_0653.
  1-Pyrroline-2-carboxylate => L-Proline. L-Proline + NAD+ <=> 1-Pyrroline-2-carboxylate + NADH + H+ (R01246, EC 1.5.1.1). Catalysed by 1-piperideine-2-carboxylate/1-pyrroline-2-carboxylate reductase [NAD(P)H]: DelCs14_4535.
  1-Pyrroline-2-carboxylate => L-Proline. L-Proline + NADP+ <=> 1-Pyrroline-2-carboxylate + NADPH + H+ (R01249, EC 1.5.1.1). Catalysed by 1-piperideine-2-carboxylate/1-pyrroline-2-carboxylate reductase [NAD(P)H]: DelCs14_4535.
  L-Ornithine <=> L-Proline. L-Ornithine <=> L-Proline + Ammonia (R00671, EC 4.3.1.12). Catalysed by ornithine cyclodeaminase: DelCs14_5849.

## Modules complete in this genome
  Proline biosynthesis, glutamate => proline (M00015)
  Proline degradation, proline => glutamate (M00970)
